Organism: Rattus norvegicus (translated from human by orthology)

Regulation collected from pathway and interaction resources:
- Trim63 (E3 ubiquitin-protein ligase TRIM63) inhibits [this gene product] [HINT, Lit-BM-17, SIGNOR; PMID 18157088, 19240029]
- Signalling regulators without a cited paper, each inhibits [this gene product]: Prkg1, Prkg2 [Wang]
- A0A0G2JSI8 regulates transcription of [this gene product] [HTRIdb; PMID 20610535]
- A6JGJ3 regulates transcription of [this gene product] [ORegAnno, PAZAR; PMID 15933209]
- Elf4 regulates transcription of [this gene product] [ORegAnno; PMID 15933209]
- Mef2a regulates transcription of [this gene product] [ORegAnno; PMID 8144655]
- Mefv regulates transcription of [this gene product] [ORegAnno; PMID 15933209]
- Trim28 (Transcription intermediary factor 1-beta) regulates transcription of [this gene product] [PAZAR; PMID 17542650]
- Binding partners, no direction known: A0A8J8XJV6 [BioGRID, HINT, HPRD, HuRI, IntAct, Lit-BM-17; PMID 12044157, 18092822, 15542288, 21988832, 32296183]; Pnma1 [HuRI, IntAct; PMID 25416956, 32296183]; Tnnt1 [HPRD, HuRI; PMID 8987992]; Tnnt2 [HINT, HuRI; PMID 15542288]

Target: Tnni1
Identifier: A0A096MIZ5